Taurine and hypotaurine metabolism - Paraburkholderia megapolitana
KEGG pathway pmeg00430
Organism: Paraburkholderia megapolitana (Prokaryotes > Bacteria > Betaproteobacteria > Paraburkholderia)
Derived from the reference map by orthology, which does not show that the pathway is active here.
Class: Metabolism > Metabolism of other amino acids

## Reactions
  Acetyl phosphate <=> Acetate. ATP + Acetate <=> ADP + Acetyl phosphate (R00315, EC 2.7.2.1). Catalysed by acetate kinase: FNZ07_07945.
  L-Cysteate => Taurine. L-Cysteate <=> Taurine + CO2 (R01682, EC 4.1.1.15). Catalysed by glutamate decarboxylase: FNZ07_07810.
  L-Glutamate => 2-Oxoglutarate. L-Glutamate + NAD+ + H2O <=> 2-Oxoglutarate + Ammonia + NADH + H+ (R00243, EC 1.4.1.2). Catalysed by glutamate dehydrogenase: FNZ07_01805.
  Taurine => 5-L-Glutamyl-taurine. (5-L-Glutamyl)-peptide + Taurine <=> Peptide + 5-L-Glutamyl-taurine (R01687, EC 2.3.2.2). Catalysed by gamma-glutamyltranspeptidase / glutathione hydrolase: ggt (FNZ07_07015), FNZ07_23920, FNZ07_30320.
  L-Alanine <=> Pyruvate. L-Alanine + NAD+ + H2O <=> Pyruvate + Ammonia + NADH + H+ (R00396, EC 1.4.1.1). Catalysed by alanine dehydrogenase: ald (FNZ07_06575).
  3-Sulfino-L-alanine => Hypotaurine. 3-Sulfino-L-alanine <=> Hypotaurine + CO2 (R02466, EC 4.1.1.15). Catalysed by glutamate decarboxylase: FNZ07_07810.

## Compounds on the reference map, across all species
Pyruvate; Acetyl-CoA; L-Glutamate; 2-Oxoglutarate; Acetate; L-Alanine; Acetaldehyde; Sulfite; L-Cysteine; Acetyl phosphate; Taurine; L-Cysteate; Hypotaurine; Sulfoacetaldehyde; 3-Sulfino-L-alanine; Cysteamine; Taurocyamine; N-Phosphotaurocyamine; Taurocholate; 2-Hydroxyethanesulfonate; 5-L-Glutamyl-taurine; Aminoacetaldehyde; Sulfoacetate; Sulfoacetyl-CoA

## Related pathways
  Cysteine and methionine metabolism; Cyanoamino acid metabolism; Glutathione metabolism; Pyruvate metabolism; Sulfur metabolism
